L-threonine biosynthesis in Enterococcus florum

Class: Amino-acid biosynthesis. Proteins placed by automatic annotation (unreviewed entries).

Sub-pathway: L-threonine from L-aspartate
Step 1 of 5: aspartate kinase (EC 2.7.2.4). Genes: NRIC_12470 (A0A4P5P7B7)
  L-aspartate + ATP = 4-phospho-L-aspartate + ADP [RHEA:23776]
Step 2 of 5: aspartate-semialdehyde dehydrogenase (EC 1.2.1.11). Genes: asd (NRIC_12090, A0A4P5PBK3)
  L-aspartate 4-semialdehyde + phosphate + NADP(+) = 4-phospho-L-aspartate + NADPH + H(+) [RHEA:24284]
Step 3 of 5: homoserine dehydrogenase (EC 1.1.1.3). Genes: hom (NRIC_13500, A0A4V0WPD3)
  L-homoserine + NADP(+) = L-aspartate 4-semialdehyde + NADPH + H(+) [RHEA:15761]
Step 4 of 5: homoserine kinase (EC 2.7.1.39). Genes: thrB (NRIC_13520, A0A4P5PB09)
  L-homoserine + ATP = O-phospho-L-homoserine + ADP + H(+) [RHEA:13985]
Step 5 of 5: threonine synthase (EC 4.2.3.1). Genes: thrC (NRIC_13510, A0A4P5P6R8)
  O-phospho-L-homoserine + H2O = L-threonine + phosphate [RHEA:10840]
